Lipopolysaccharide biosynthesis in Polynucleobacter brandtiae

Class: Bacterial outer membrane biogenesis. Proteins placed by automatic annotation (unreviewed entries).

Member: 3-deoxy-8-phosphooctulonate synthase (EC 2.5.1.55). Genes: kdsA (B0G85_0158, A0A2M8VY39)
  D-arabinose 5-phosphate + phosphoenolpyruvate + H2O = 3-deoxy-alpha-D-manno-2-octulosonate-8-phosphate + phosphate [RHEA:14053]
